# cd44
Organism: Xenopus tropicalis

Receptors in cell-cell communication lists:
- selp: listed by ConnectomeDB2025; inferred from the human pair; PMID 11402070, 29777742